One subsystem of EMBL GEMs Thermus aquaticus Y51MC23, a genome-scale metabolic model of Thermus aquaticus Y51MC23: 5 reactions and 6 genes.
The model file names no subsystems; reactions are grouped by the subsystem or pathway that their identifiers have in BiGG, VMH, KEGG or MetaCyc, so a group may be only a fragment of its pathway.

1. Acetate kinase, EC 2.7.2.15
   Acetate + ATP <=> Acetyl phosphate + ADP  (cytosol)

2. Acetyl-CoA synthetase, EC 6.2.1.1
   Acetate + ATP + CoA => Acetyl-CoA + AMP + Diphosphate  (cytosol)
   Genes: WP_003044579.1 or WP_003045935.1 or WP_003045937.1 or WP_003045939.1

3. Aldose reductase (acetol)
   Acetol + H+ + NADPH => (S)-Propane-1,2-diol + NADP+  (cytosol)

4. Lactate racemase, EC 5.1.2.1
   L-Lactate <=> D-Lactate  (cytosol)

5. Sodium transport out via ABC system, EC 3.6.3.15, 3.6.3.7
   ATP [cytosol] + H2O [cytosol] + Sodium [cytosol] => ADP [cytosol] + H+ [cytosol] + Phosphate [cytosol] + Sodium [extracellular space]
   Genes: WP_003046114.1 and WP_003046278.1

Subsystem: Pyruvate metabolism